Clusters of the STRING functional association network
Organism: Schizosaccharomyces cryophilus OY26

Meiotic DNA double-strand break formation, and Homologous chromosome orientation involved in meiotic metaphase I plate congression: SPOG_01425, SPOG_02501, SPOG_04874, SPOG_01914, SPOG_03098, SPOG_04561
RNA polymerase I upstream activating factor complex, and Recombinase activator activity: SPOG_00795, SPOG_01931, SPOG_04057, SPOG_00993, SPOG_00696
Mixed, incl. Replication fork barrier binding, and SNF2, N-terminal: SPOG_01463, SPOG_01113, SPOG_01249, SPOG_00694, SPOG_03265, SPOG_00153, SPOG_00853, SPOG_00521, SPOG_02137, SPOG_00134, SPOG_03841, SPOG_03123, SPOG_00263, SPOG_02079, SPOG_03117, SPOG_02920, SPOG_02788, SPOG_03526, SPOG_00796, SPOG_04299, SPOG_02032, SPOG_03256, SPOG_03730, SPOG_03390, SPOG_03186, SPOG_02597, SPOG_01803, SPOG_02961
Mixed, incl. Replication fork barrier binding, and acyl-CoA hydrolase activity: SPOG_01463, SPOG_01113, SPOG_01249, SPOG_00694, SPOG_00153, SPOG_00853, SPOG_00521, SPOG_02137, SPOG_00134, SPOG_03123, SPOG_02079, SPOG_03117, SPOG_03526, SPOG_00796, SPOG_04299, SPOG_02032, SPOG_03256, SPOG_03730, SPOG_03390, SPOG_03186, SPOG_01803
Mixed, incl. Replication fork barrier binding, and SNF2, N-terminal: SPOG_01463, SPOG_01113, SPOG_01249, SPOG_00694, SPOG_00853, SPOG_00521, SPOG_00134, SPOG_03123, SPOG_02079, SPOG_03117, SPOG_03526, SPOG_02032, SPOG_03256, SPOG_03390, SPOG_01803
Mixed, incl. Replication fork barrier binding, and Glycolipid transport: SPOG_01463, SPOG_01113, SPOG_01249, SPOG_00853, SPOG_00521, SPOG_00134, SPOG_03123, SPOG_03526, SPOG_03256, SPOG_03390
Mixed, incl. Pma1 stabilization in the Golgi protein 1, and Intracellular mRNA localization: SPOG_00853, SPOG_00134, SPOG_03123, SPOG_03526, SPOG_03256
Replication fork barrier binding, and Glycolipid transport: SPOG_01463, SPOG_01113, SPOG_01249, SPOG_00521, SPOG_03390
Mixed, incl. Negative cofactor 2 complex, and Inositol phosphoceramide synthase complex: SPOG_03265, SPOG_03841, SPOG_00263, SPOG_02920, SPOG_02788, SPOG_02597
Mixed, incl. Endoribonuclease complex, and F-box-like domain superfamily: SPOG_04262, SPOG_03282, SPOG_02467, SPOG_01541, SPOG_03283, SPOG_03322, SPOG_03564, SPOG_00261, SPOG_04961, SPOG_02122, SPOG_04629, SPOG_02322, SPOG_02513, SPOG_02581, SPOG_03113, SPOG_03034, SPOG_01950, SPOG_02109, TSR3, SPOG_04248, SPOG_03353, SPOG_00880, SPOG_02241, SPOG_02684, SPOG_00028, SPOG_00299, SPOG_00497, SPOG_05232, SPOG_03347, SPOG_02994, SPOG_02975, SPOG_02970, SPOG_02936, SPOG_02683, SPOG_04497, SPOG_02852
Endoribonuclease complex, and F-box-like domain superfamily: SPOG_04262, SPOG_03322, SPOG_03564, SPOG_00261, SPOG_04961, SPOG_02122, SPOG_04629, SPOG_02322, SPOG_02581, SPOG_03034, SPOG_02109, SPOG_03353, SPOG_00880, SPOG_02241, SPOG_02684, SPOG_00028, SPOG_00299, SPOG_00497, SPOG_05232, SPOG_03347, SPOG_02994, SPOG_02975, SPOG_02970, SPOG_02936, SPOG_02683, SPOG_04497, SPOG_02852
Ribonuclease MRP complex, and MatE: SPOG_04262, SPOG_04961, SPOG_02322, SPOG_02581, SPOG_03034, SPOG_03353, SPOG_00880, SPOG_02684, SPOG_00299, SPOG_05232, SPOG_03347, SPOG_02994, SPOG_02970, SPOG_02683
Ribonuclease P activity: SPOG_04961, SPOG_02322, SPOG_02581, SPOG_03347, SPOG_02994, SPOG_02970, SPOG_02683
Mixed, incl. A Receptor for Ubiquitination Targets, and Methyltransferase domain: SPOG_03322, SPOG_04629, SPOG_02109, SPOG_02241, SPOG_04497, SPOG_02852
Mixed, incl. Endoplasmic reticulum exit site, and Cargo concentration in the ER: SPOG_03200, SPOG_03315, SPOG_00556, SPOG_00527, SPOG_04390, SPOG_04300, SPOG_01464, SPOG_03489, SPOG_01114, SPOG_01171, SPOG_00290, SPOG_00858, SPOG_04702, SPOG_04711, SPOG_02445, SPOG_03682, SPOG_04968, SPOG_02754, SPOG_02925, SPOG_03911, SPOG_04122, SPOG_03184, SPOG_04176, SPOG_00786, SPOG_02266, SPOG_02694, SPOG_00349, SPOG_00408, SPOG_04789, SPOG_04230, SPOG_01471, SPOG_03598, SPOG_03613, SPOG_03362, SPOG_00792, SPOG_04793, SPOG_03652, SPOG_03096
Mixed, incl. Adenosine deaminase activity, and tRNA C3-cytosine methylation: SPOG_03282, SPOG_02513, SPOG_03113, SPOG_01950, TSR3, SPOG_04248
Mixed, incl. Endoplasmic reticulum exit site, and DDHD domain: SPOG_03200, SPOG_03315, SPOG_00527, SPOG_04390, SPOG_04300, SPOG_01464, SPOG_03489, SPOG_01114, SPOG_01171, SPOG_00290, SPOG_04702, SPOG_04711, SPOG_03682, SPOG_04968, SPOG_02754, SPOG_02925, SPOG_04122, SPOG_03184, SPOG_04176, SPOG_02266, SPOG_00349, SPOG_00408, SPOG_04789, SPOG_03613, SPOG_03362, SPOG_03096
Mixed, incl. Iron-sulfur cluster assembly, and Heme biosynthetic process: DRE2, SPOG_03377, SPOG_03537, SPOG_01074, SPOG_01215, SPOG_04316, SPOG_01454, SPOG_01525, SPOG_01475, SPOG_01555, SPOG_01065, SPOG_00878, SPOG_00873, SPOG_00433, SPOG_00848, SPOG_01984, SPOG_02107, SPOG_02552, SPOG_02710, SPOG_03726, SPOG_02543, SPOG_03187, SPOG_00401, SPOG_00435, SPOG_04006, SPOG_03674, SPOG_03707, SPOG_03177, SPOG_04718, SPOG_03167, SPOG_03083, SPOG_04610, TAH18, SPOG_04273, SPOG_00761, SPOG_00177, SPOG_00240, NBP35, SPOG_01668, SPOG_01742, SPOG_01998, SPOG_04720, SPOG_03839, SPOG_03855, SPOG_04541, SPOG_00767, SPOG_00700, SPOG_04090, SPOG_02378, CFD1, SPOG_02165, SPOG_03754, SPOG_03970, SPOG_04114
Iron-sulfur cluster assembly, and CCAAT-binding factor complex: DRE2, SPOG_03377, SPOG_01074, SPOG_01215, SPOG_04316, SPOG_01454, SPOG_01525, SPOG_01475, SPOG_01555, SPOG_01065, SPOG_00878, SPOG_00433, SPOG_00848, SPOG_02552, SPOG_02710, SPOG_03726, SPOG_02543, SPOG_00401, SPOG_00435, SPOG_04006, SPOG_03177, SPOG_04718, SPOG_03167, SPOG_03083, SPOG_04610, TAH18, SPOG_04273, SPOG_00177, NBP35, SPOG_04720, SPOG_00767, SPOG_04090, CFD1, SPOG_02165, SPOG_03970, SPOG_04114
Iron-sulfur cluster assembly, and CCAAT-binding factor complex: DRE2, SPOG_03377, SPOG_01074, SPOG_01215, SPOG_04316, SPOG_01454, SPOG_01525, SPOG_01555, SPOG_01065, SPOG_00878, SPOG_00433, SPOG_00848, SPOG_02552, SPOG_02710, SPOG_03726, SPOG_02543, SPOG_00401, SPOG_00435, SPOG_03177, SPOG_04718, SPOG_03167, SPOG_03083, SPOG_04610, TAH18, SPOG_04273, SPOG_00177, NBP35, SPOG_04090, CFD1, SPOG_02165, SPOG_04114
Iron-sulfur cluster assembly: DRE2, SPOG_03377, SPOG_01074, SPOG_01454, SPOG_01525, SPOG_01065, SPOG_00848, SPOG_02552, SPOG_02710, SPOG_02543, SPOG_00401, SPOG_00435, SPOG_03167, SPOG_03083, SPOG_04610, TAH18, SPOG_04273, NBP35, CFD1, SPOG_02165
Mitochondrial iron-sulfur cluster biogenesis, and Fe-S cluster assembly domain superfamily: SPOG_03377, SPOG_01525, SPOG_00848, SPOG_02552, SPOG_03083, SPOG_04610, SPOG_04273, SPOG_02165
Mixed, incl. CIA complex, and Mrp, conserved site: DRE2, SPOG_01065, SPOG_02710, SPOG_00435, TAH18, NBP35, CFD1
Endoplasmic reticulum exit site, and Regulation of COPII vesicle coating: SPOG_03200, SPOG_03315, SPOG_04390, SPOG_04300, SPOG_01464, SPOG_01114, SPOG_04711, SPOG_03682, SPOG_02754, SPOG_02925, SPOG_04122, SPOG_00349, SPOG_00408, SPOG_03362, SPOG_03096
CCAAT-binding factor complex, and BolA protein: SPOG_01215, SPOG_04316, SPOG_01555, SPOG_00878, SPOG_00433, SPOG_03726, SPOG_03177, SPOG_04718, SPOG_00177, SPOG_04090, SPOG_04114
Regulation of transcription regulatory region DNA binding, and Metal ion sensor activity: SPOG_01555, SPOG_00433, SPOG_03177, SPOG_04718, SPOG_04114
Ferrous iron transmembrane transporter activity: SPOG_01475, SPOG_04006, SPOG_04720, SPOG_00767, SPOG_03970
Heme biosynthetic process, and Protein-heme linkage: SPOG_03537, SPOG_00873, SPOG_01984, SPOG_02107, SPOG_03187, SPOG_03707, SPOG_00240, SPOG_01668, SPOG_01998, SPOG_03839, SPOG_03855, SPOG_00700, SPOG_02378, SPOG_03754
Putative NAD(P)-binding, and Protoporphyrinogen IX metabolic process: SPOG_03707, SPOG_01998, SPOG_03839, SPOG_02378, SPOG_03754
Endoplasmic reticulum exit site: SPOG_03200, SPOG_04390, SPOG_04300, SPOG_01464, SPOG_01114, SPOG_03682, SPOG_02754, SPOG_04122, SPOG_03362, SPOG_03096
Protein-heme linkage, and Serine transport: SPOG_02107, SPOG_03187, SPOG_00240, SPOG_01668, SPOG_03855
tRNA threonylcarbamoyladenosine modification, and Vitamin B5 (pantothenate) metabolism: SPOG_04220, SPOG_03219, SPOG_03248, SPOG_00073, SPOG_01221, SPOG_00130, KAE1, SPOG_00292, SPOG_04674, SPOG_01681, SPOG_03142, SPOG_03319, SPOG_04879, SPOG_02727, SPOG_03198, SPOG_01233, SPOG_00886, SPOG_00747
tRNA threonylcarbamoyladenosine modification, and Vitamin B5 (pantothenate) metabolism: SPOG_03219, SPOG_03248, SPOG_01221, KAE1, SPOG_01681, SPOG_03142, SPOG_03319, SPOG_04879, SPOG_02727, SPOG_03198, SPOG_01233, SPOG_00886, SPOG_00747
tRNA threonylcarbamoyladenosine modification: SPOG_03219, SPOG_03248, KAE1, SPOG_04879, SPOG_03198
COPII-coated vesicle cargo loading: SPOG_04390, SPOG_04300, SPOG_01114, SPOG_02754, SPOG_03362
Vitamin B5 (pantothenate) metabolism: SPOG_01221, SPOG_01681, SPOG_03319, SPOG_02727, SPOG_00886
Mixed, incl. GRIP domain, and RNA-binding domain, S1, IF1 type: SPOG_04220, SPOG_00073, SPOG_00130, SPOG_00292, SPOG_04674
Mixed, incl. Respiratory chain complex III assembly, and Proton-transporting ATP synthase complex assembly: SPOG_00884, SPOG_04951, SPOG_05742, SPOG_00282, SPOG_02138, SPOG_02060, SPOG_04518, SPOG_03166, SPOG_01324, SPOG_01053, SPOG_01239, SPOG_02246, SPOG_02669, SPOG_04368, SPOG_01522, SPOG_01081, SPOG_04934, SPOG_02412, SPOG_04641, SPOG_03714
Mixed, incl. CTP salvage, and Organic anion transporters: SPOG_05742, SPOG_02138, SPOG_02060, SPOG_04518, SPOG_03166, SPOG_02246, SPOG_02669, SPOG_01522, SPOG_01081, SPOG_02412
Mixed, incl. CTP salvage, and Organic anion transporters: SPOG_05742, SPOG_02138, SPOG_01522, SPOG_01081, SPOG_02412
